Protein modification > phosphorylation > TKL protein kinase superfamily > MLK protein kinase families > protein kinase (MLK-PP2C)
Lotus japonicus, MapMan bin assignment (PLAZA 5.0)

Identifier: 18.4.1.31.3
Parent bin: Protein modification > phosphorylation > TKL protein kinase superfamily > MLK protein kinase families

Genes assigned to this bin (1):
- Lj5g0002002
